MapMan bin: Protein homeostasis > ubiquitin-proteasome system > ubiquitin-fold protein conjugation > UFM conjugation > ubiquitin-fold protein (UFM)
Species: Panicum hallii
Database: MapMan bin assignment (PLAZA 5.0)
Identifier: 19.2.2.6.1
Parent bin: Protein homeostasis > ubiquitin-proteasome system > ubiquitin-fold protein conjugation > UFM conjugation

Genes assigned to this bin (1):
- Pahal.5G010200
